Pathway: Valine, leucine and isoleucine degradation - Kyrpidia tusciae
KEGG pathway bts00280
Organism: Kyrpidia tusciae (Prokaryotes > Bacteria > Bacilli > Kyrpidia)
Genes are placed on KEGG's reference pathway by orthology. The organism may not use every step.
Class: Metabolism > Amino acid metabolism

[Leucine degradation, leucine => acetoacetate + acetyl-CoA (module M00036, partly present)]
1) L-Leucine <=> 4-Methyl-2-oxopentanoate. L-Leucine + 2-Oxoglutarate <=> 4-Methyl-2-oxopentanoate + L-Glutamate (R01090, EC 2.6.1.42). Catalysed by branched-chain amino acid aminotransferase: Btus_0253, Btus_0944.
2) 4-Methyl-2-oxopentanoate + Enzyme N6-(lipoyl)lysine => [Dihydrolipoyllysine-residue (2-methylpropanoyl)transferase] S-(3-methylbutanoyl)dihydrolipoyllysine. 4-Methyl-2-oxopentanoate + Thiamin diphosphate <=> 3-Methyl-1-hydroxybutyl-ThPP + CO2 (R07601, EC 1.2.4.4). Catalysed by 2-oxoisovalerate dehydrogenase E1 component subunit alpha: Btus_1309; 2-oxoisovalerate dehydrogenase E1 component subunit beta: Btus_1310. Then: 3-Methyl-1-hydroxybutyl-ThPP + Enzyme N6-(lipoyl)lysine <=> [Dihydrolipoyllysine-residue (2-methylpropanoyl)transferase] S-(3-methylbutanoyl)dihydrolipoyllysine + Thiamin diphosphate (R07602, EC 1.2.4.4). Catalysed by 2-oxoisovalerate dehydrogenase E1 component subunit alpha: Btus_1309; 2-oxoisovalerate dehydrogenase E1 component subunit beta: Btus_1310.
3) [Dihydrolipoyllysine-residue (2-methylpropanoyl)transferase] S-(3-methylbutanoyl)dihydrolipoyllysine => 3-Methylbutanoyl-CoA + Enzyme N6-(dihydrolipoyl)lysine. 3-Methylbutanoyl-CoA + Enzyme N6-(dihydrolipoyl)lysine <=> CoA + [Dihydrolipoyllysine-residue (2-methylpropanoyl)transferase] S-(3-methylbutanoyl)dihydrolipoyllysine (R04097, EC 2.3.1.168). Catalysed by 2-oxoisovalerate dehydrogenase E2 component (dihydrolipoyl transacylase): Btus_1311.
4) Enzyme N6-(dihydrolipoyl)lysine => Enzyme N6-(lipoyl)lysine. Enzyme N6-(dihydrolipoyl)lysine + NAD+ <=> Enzyme N6-(lipoyl)lysine + NADH + H+ (R07618, EC 1.8.1.4). Catalysed by dihydrolipoyl dehydrogenase: Btus_0313.
5) From the product of step 3: 3-Methylbutanoyl-CoA => 3-Methylcrotonyl-CoA. 3-Methylbutanoyl-CoA + FAD <=> 3-Methylcrotonyl-CoA + FADH2 (R04095, EC 1.3.8.7). Catalysed by acyl-CoA dehydrogenase: Btus_1268, Btus_1288, Btus_1727, Btus_2452, Btus_1728, Btus_1177.
6) 3-Methylcrotonyl-CoA => 3-Methylglutaconyl-CoA. Reaction R04138. No gene is listed for this step.
7) 3-Methylglutaconyl-CoA <=> (S)-3-Hydroxy-3-methylglutaryl-CoA. Reaction R02085. No gene is listed for this step.
8) (S)-3-Hydroxy-3-methylglutaryl-CoA => Acetoacetate. (S)-3-Hydroxy-3-methylglutaryl-CoA <=> Acetyl-CoA + Acetoacetate (R01360, EC 4.1.3.4). Catalysed by hydroxymethylglutaryl-CoA lyase: Btus_1869, Btus_2163, Btus_1269.

[Further reactions]
* Propanoyl-CoA => (S)-Methylmalonyl-CoA. ATP + Propanoyl-CoA + HCO3- <=> ADP + Orthophosphate + (S)-Methylmalonyl-CoA (R01859, EC 6.4.1.3). Catalysed by propionyl-CoA carboxylase beta subunit: Btus_1315.
* (R)-Methylmalonyl-CoA <=> Succinyl-CoA (R00833, EC 5.4.99.2). Catalysed by methylmalonyl-CoA mutase, N-terminal domain: Btus_1313, Btus_0469; methylmalonyl-CoA mutase, C-terminal domain: Btus_1314, Btus_0470.
* L-Leucine <=> 4-Methyl-2-oxopentanoate. L-Leucine + H2O + NAD+ <=> 4-Methyl-2-oxopentanoate + Ammonia + NADH + H+ (R01088, EC 1.4.1.9). Catalysed by leucine dehydrogenase: Btus_1308.
* 3-Methyl-2-oxobutanoic acid + Thiamin diphosphate => 2-Methyl-1-hydroxypropyl-ThPP. 3-Methyl-2-oxobutanoic acid + Thiamin diphosphate <=> 2-Methyl-1-hydroxypropyl-ThPP + CO2 (R07599, EC 1.2.4.4). Catalysed by 2-oxoisovalerate dehydrogenase E1 component subunit alpha: Btus_1309; 2-oxoisovalerate dehydrogenase E1 component subunit beta: Btus_1310.
* 2-Methyl-1-hydroxypropyl-ThPP + Enzyme N6-(lipoyl)lysine <=> [Dihydrolipoyllysine-residue (2-methylpropanoyl)transferase] S-(2-methylpropanoyl)dihydrolipoyllysine + Thiamin diphosphate (R07600, EC 1.2.4.4). Catalysed by 2-oxoisovalerate dehydrogenase E1 component subunit alpha: Btus_1309; 2-oxoisovalerate dehydrogenase E1 component subunit beta: Btus_1310.
* (S)-3-Methyl-2-oxopentanoic acid + Thiamin diphosphate => 2-Methyl-1-hydroxybutyl-ThPP. (S)-3-Methyl-2-oxopentanoic acid + Thiamin diphosphate <=> 2-Methyl-1-hydroxybutyl-ThPP + CO2 (R07603, EC 1.2.4.4). Catalysed by 2-oxoisovalerate dehydrogenase E1 component subunit alpha: Btus_1309; 2-oxoisovalerate dehydrogenase E1 component subunit beta: Btus_1310.
* Enzyme N6-(lipoyl)lysine + 2-Methyl-1-hydroxybutyl-ThPP => [Dihydrolipoyllysine-residue (2-methylpropanoyl)transferase] S-(2-methylbutanoyl)dihydrolipoyllysine + Thiamin diphosphate. 2-Methyl-1-hydroxybutyl-ThPP + Enzyme N6-(lipoyl)lysine <=> [Dihydrolipoyllysine-residue (2-methylpropanoyl)transferase] S-(2-methylbutanoyl)dihydrolipoyllysine + Thiamin diphosphate (R07604, EC 1.2.4.4). Catalysed by 2-oxoisovalerate dehydrogenase E1 component subunit alpha: Btus_1309; 2-oxoisovalerate dehydrogenase E1 component subunit beta: Btus_1310.
* [Dihydrolipoyllysine-residue (2-methylpropanoyl)transferase] S-(2-methylbutanoyl)dihydrolipoyllysine => (S)-2-Methylbutanoyl-CoA + Enzyme N6-(dihydrolipoyl)lysine. (S)-2-Methylbutanoyl-CoA + Enzyme N6-(dihydrolipoyl)lysine <=> CoA + [Dihydrolipoyllysine-residue (2-methylpropanoyl)transferase] S-(2-methylbutanoyl)dihydrolipoyllysine (R03174, EC 2.3.1.168). Catalysed by 2-oxoisovalerate dehydrogenase E2 component (dihydrolipoyl transacylase): Btus_1311.
* (S)-2-Methylbutanoyl-CoA => 2-Methylbut-2-enoyl-CoA. (S)-2-Methylbutanoyl-CoA + Acceptor <=> 2-Methylbut-2-enoyl-CoA + Reduced acceptor (R03172, EC 1.3.8.1, 1.3.8.7). Catalysed by butyryl-CoA dehydrogenase: Btus_3274; acyl-CoA dehydrogenase: Btus_1268, Btus_1288, Btus_1727, Btus_2452, Btus_1728, Btus_1177.
* 2-Methylacetoacetyl-CoA => Propanoyl-CoA + Acetyl-CoA. Propanoyl-CoA + Acetyl-CoA <=> CoA + 2-Methylacetoacetyl-CoA (R00927, EC 2.3.1.16). Catalysed by acetyl-CoA acyltransferase: Btus_1057, Btus_0525.
* Acetyl-CoA <=> Acetoacetyl-CoA. 2 Acetyl-CoA <=> CoA + Acetoacetyl-CoA (R00238, EC 2.3.1.16, 2.3.1.9). Catalysed by acetyl-CoA C-acetyltransferase: Btus_3242, Btus_3277; acetyl-CoA acyltransferase: Btus_1057, Btus_0525.
* [Dihydrolipoyllysine-residue (2-methylpropanoyl)transferase] S-(2-methylpropanoyl)dihydrolipoyllysine => 2-Methylpropanoyl-CoA + Enzyme N6-(dihydrolipoyl)lysine. 2-Methylpropanoyl-CoA + Enzyme N6-(dihydrolipoyl)lysine <=> CoA + [Dihydrolipoyllysine-residue (2-methylpropanoyl)transferase] S-(2-methylpropanoyl)dihydrolipoyllysine (R02662, EC 2.3.1.168). Catalysed by 2-oxoisovalerate dehydrogenase E2 component (dihydrolipoyl transacylase): Btus_1311.
* 2-Methylpropanoyl-CoA => 2-Methylprop-2-enoyl-CoA. 2-Methylpropanoyl-CoA + Acceptor <=> 2-Methylprop-2-enoyl-CoA + Reduced acceptor (R02661, EC 1.3.8.1, 1.3.8.7). Catalysed by butyryl-CoA dehydrogenase: Btus_3274; acyl-CoA dehydrogenase: Btus_1268, Btus_1288, Btus_1727, Btus_2452, Btus_1728, Btus_1177.
* (S)-3-Hydroxyisobutyrate <=> (S)-Methylmalonate semialdehyde. (S)-3-Hydroxyisobutyrate + NAD+ <=> (S)-Methylmalonate semialdehyde + NADH + H+ (R05066, EC 1.1.1.31). Catalysed by 3-hydroxyisobutyrate dehydrogenase: Btus_0939.
* (S)-Methylmalonate semialdehyde => Methylmalonate. (S)-Methylmalonate semialdehyde + NAD+ + H2O <=> Methylmalonate + NADH + H+ (R03869, EC 1.2.1.3). Catalysed by aldehyde dehydrogenase (NAD+): Btus_1241, Btus_1063, Btus_2341, Btus_1290.
* Acetoacetate => Acetoacetyl-CoA. ATP + Acetoacetate + CoA <=> AMP + Diphosphate + Acetoacetyl-CoA (R01357, EC 6.2.1.16). Catalysed by acetoacetyl-CoA synthetase: Btus_1122, Btus_1007.
* L-Valine <=> 3-Methyl-2-oxobutanoic acid. L-Valine + 2-Oxoglutarate <=> 3-Methyl-2-oxobutanoic acid + L-Glutamate (R01214, EC 2.6.1.42). Catalysed by branched-chain amino acid aminotransferase: Btus_0253, Btus_0944.
* L-Valine <=> 3-Methyl-2-oxobutanoic acid. L-Valine + H2O + NAD+ <=> 3-Methyl-2-oxobutanoic acid + Ammonia + NADH + H+ (R01434, EC 1.4.1.9). Catalysed by leucine dehydrogenase: Btus_1308.
* 2-Methyl-3-oxopropanoate => Propanoyl-CoA. 2-Methyl-3-oxopropanoate + CoA + NAD+ <=> Propanoyl-CoA + CO2 + NADH + H+ (R00922, EC 1.2.1.27). Catalysed by malonate-semialdehyde dehydrogenase (acetylating) / methylmalonate-semialdehyde dehydrogenase: Btus_3089.
* L-Isoleucine <=> (S)-3-Methyl-2-oxopentanoic acid. L-Isoleucine + 2-Oxoglutarate <=> (S)-3-Methyl-2-oxopentanoic acid + L-Glutamate (R02199, EC 2.6.1.42). Catalysed by branched-chain amino acid aminotransferase: Btus_0253, Btus_0944.
* L-3-Aminoisobutanoate <=> (S)-Methylmalonate semialdehyde. L-3-Aminoisobutanoate + 2-Oxoglutarate <=> (S)-Methylmalonate semialdehyde + L-Glutamate (R04188, EC 2.6.1.22). Catalysed by 4-aminobutyrate aminotransferase / (S)-3-amino-2-methylpropionate transaminase / 5-aminovalerate transaminase: Btus_0369.
